Clusters of the STRING functional association network
Organism: Arachis hypogaea
Each line gives the genes, then the name.

Ahy_B09g098937, Ahy_B08g092923, Ahy_B04g071066, Ahy_B02g061332, Ahy_A09g041412, Ahy_A06g030521, Ahy_A03g011711 -> Mixed, incl. Gamma interferon inducible lysosomal thiol reductase GILT, and Armadillo/beta-catenin-like repeat
A0A444WNL8, Ahy_B10g104808, Ahy_B10g104896, Ahy_B09g095848, Ahy_B08g089570, Ahy_B08g092319, Ahy_B08g093108, Ahy_B06g079960, Ahy_B06g081694, Ahy_B05g078911, Ahy_B04g069551, Ahy_B04g070547, Ahy_B02g057303, Ahy_B02g057823, Ahy_B02g057922, Ahy_A10g046965, Ahy_A09g045480, Ahy_A08g037890, Ahy_A08g040048, Ahy_A08g040813, Ahy_A08g040818, Ahy_A07g033861, Ahy_A07g034254, Ahy_A07g037243, Ahy_A06g026054, Ahy_A06g026476, Ahy_A04g017444, Ahy_A03g014766, Ahy_A02g009559, Ahy_A02g010031, Ahy_A01g001724 -> Mostly uncharacterized, incl. PAN domain, and Proline-rich nuclear receptor coactivator motif
Ahy_B10g104808, Ahy_B09g095848, Ahy_B08g089570, Ahy_B08g092319, Ahy_B08g093108, Ahy_B06g079960, Ahy_B06g081694, Ahy_B04g069551, Ahy_B02g057303, Ahy_B02g057823, Ahy_B02g057922, Ahy_A10g046965, Ahy_A09g045480, Ahy_A08g040048, Ahy_A08g040813, Ahy_A08g040818, Ahy_A07g033861, Ahy_A07g037243, Ahy_A06g026054, Ahy_A06g026476, Ahy_A03g014766, Ahy_A02g009559, Ahy_A02g010031 -> Mixed, incl. Proline-rich nuclear receptor coactivator motif, and Terpene synthase, metal-binding domain
Ahy_B10g104808, Ahy_B09g095848, Ahy_B08g089570, Ahy_B06g079960, Ahy_B04g069551, Ahy_B02g057922, Ahy_A10g046965, Ahy_A09g045480, Ahy_A08g040813, Ahy_A08g040818, Ahy_A07g033861, Ahy_A06g026054, Ahy_A06g026476 -> Mixed, incl. Proline-rich nuclear receptor coactivator motif, and Lipoxygenase pathway
Ahy_B10g104808, Ahy_B08g089570, Ahy_A10g046965, Ahy_A09g045480, Ahy_A08g040813, Ahy_A07g033861, Ahy_A06g026476 -> Mixed, incl. Lipoxygenase pathway, and Polyadenylate-binding protein-interacting protein 5/6
Ahy_B08g092319, Ahy_B08g093108, Ahy_B06g081694, Ahy_B02g057303, Ahy_A08g040048, Ahy_A07g037243, Ahy_A02g009559, Ahy_A02g010031 -> Mixed, incl. Recognition of pollen, and Terpene cyclases, class 1, plant
A0A444WNL8, Ahy_B04g070547, Ahy_A08g037890, Ahy_A07g034254, Ahy_A04g017444 -> PAN domain, and Cellular response to hexose stimulus
A0A444WNX2, Ahy_B10g101385, Ahy_B08g092812, Ahy_B07g087866, Ahy_B07g088461, Ahy_B07g088446, Ahy_B06g081685, Ahy_B05g073982, Ahy_B05g075061, Ahy_B05g075063, Ahy_B05g075401, Ahy_B04g069421, Ahy_B04g073002, Ahy_B03g062035, Ahy_B03g065023, Ahy_B03g065344, Ahy_B02g058360, Ahy_B01g051421, Ahy_A10g050241, Ahy_A09g045653, Ahy_A08g040940, Ahy_A07g031485, Ahy_A07g036118, Ahy_A07g036808, Ahy_A06g026398, Ahy_A04g019767, Ahy_A04g019999, Ahy_A03g010821, Ahy_A03g012960, Ahy_A03g013777, Ahy_A02g008862, Ahy_A01g001072, Ahy_A01g001701, Ahy_A01g002759 -> Mostly uncharacterized, incl. Male germ cell nucleus, and Transmembrane protein DDB_G0292058-like
A0A444WNX2, Ahy_B07g087866, Ahy_B07g088461, Ahy_B07g088446, Ahy_B06g081685, Ahy_B04g069421, Ahy_B03g065344, Ahy_B02g058360, Ahy_A10g050241, Ahy_A07g031485, Ahy_A06g026398, Ahy_A04g019999, Ahy_A03g010821, Ahy_A03g013777, Ahy_A02g008862, Ahy_A01g001701, Ahy_A01g002759 -> Mixed, incl. Male germ cell nucleus, and CRM domain-containing protein At3g25440-like
Ahy_B07g087866, Ahy_B07g088461, Ahy_B06g081685, Ahy_B03g065344, Ahy_B02g058360, Ahy_A10g050241, Ahy_A07g031485, Ahy_A04g019999, Ahy_A03g013777, Ahy_A02g008862, Ahy_A01g001701, Ahy_A01g002759 -> Mixed, incl. Male germ cell nucleus, and LURP-one-related
Ahy_B07g087866, Ahy_B07g088461, Ahy_B02g058360, Ahy_A10g050241, Ahy_A01g001701 -> Mixed, incl. Male germ cell nucleus, and Response to salicylic acid
A0A444WNX2, Ahy_B07g088446, Ahy_B04g069421, Ahy_A06g026398, Ahy_A03g010821 -> Mixed, incl. Male germ cell nucleus, and CRM domain-containing protein At3g25440-like
Ahy_B10g101385, Ahy_B08g092812, Ahy_B05g073982, Ahy_B05g075061, Ahy_B05g075063, Ahy_B03g062035, Ahy_B03g065023, Ahy_A09g045653, Ahy_A08g040940, Ahy_A07g036118, Ahy_A03g012960, Ahy_A01g001072 -> Mixed, incl. Transmembrane protein DDB_G0292058-like, and Cell division control protein 24, OB domain 2
Ahy_B10g101385, Ahy_B05g073982, Ahy_B05g075063, Ahy_B03g062035, Ahy_B03g065023, Ahy_A01g001072 -> Mixed, incl. Cell division control protein 24, OB domain 2, and Protein demannosylation
A0A444WNP3, A0A444WQ99, Ahy_B10g101383, Ahy_B10g102319, Ahy_B10g102699, Ahy_B10g106166, Ahy_B09g095877, Ahy_B09g097470, Ahy_B09g099847, Ahy_B08g094175, Ahy_B07g088892, Ahy_B06g079984, Ahy_B06g086005, Ahy_B04g071349, Ahy_B04g071347, Ahy_B03g064941, Ahy_B03g065409, Ahy_B03g067924, Ahy_B03g068406, Ahy_B02g058743, Ahy_B02g059887, Ahy_B01g055419, Ahy_B01g055769, Ahy_B01g056799, Ahy_B01g056810, Ahy_A10g048172, Ahy_A10g050014, Ahy_A10g050705, Ahy_A09g042040, Ahy_A09g043747, Ahy_A09g045449, Ahy_A09g046669, Ahy_A07g031060, Ahy_A06g030933, Ahy_A03g013435, Ahy_A03g013833, Ahy_A03g015875, Ahy_A03g016159, Ahy_A03g016447, Ahy_A03g016764, Ahy_A02g008543, Ahy_A02g009325, Ahy_A01g000130, Ahy_A01g000910, Ahy_A01g001698, Ahy_A01g001697, Ahy_A01g004803 -> Mostly uncharacterized, incl. uDENN domain, and PHL domain
A0A444WNP3, A0A444WQ99, Ahy_B10g101383, Ahy_B10g102319, Ahy_B10g102699, Ahy_B10g106166, Ahy_B09g095877, Ahy_B09g097470, Ahy_B09g099847, Ahy_B08g094175, Ahy_B07g088892, Ahy_B06g079984, Ahy_B06g086005, Ahy_B04g071347, Ahy_B03g064941, Ahy_B03g065409, Ahy_B03g068406, Ahy_B02g058743, Ahy_B02g059887, Ahy_B01g055419, Ahy_B01g056810, Ahy_A10g048172, Ahy_A10g050014, Ahy_A10g050705, Ahy_A09g042040, Ahy_A09g043747, Ahy_A09g045449, Ahy_A09g046669, Ahy_A07g031060, Ahy_A06g030933, Ahy_A03g013435, Ahy_A03g013833, Ahy_A03g016159, Ahy_A03g016764, Ahy_A02g008543, Ahy_A02g009325, Ahy_A01g001698, Ahy_A01g001697, Ahy_A01g004803 -> Mostly uncharacterized, incl. uDENN domain, and PHL domain
A0A444WQ99, Ahy_B10g101383, Ahy_B10g102699, Ahy_B10g106166, Ahy_B09g095877, Ahy_B09g097470, Ahy_B07g088892, Ahy_B06g079984, Ahy_B06g086005, Ahy_B04g071347, Ahy_B03g064941, Ahy_B03g065409, Ahy_B01g055419, Ahy_B01g056810, Ahy_A10g048172, Ahy_A10g050705, Ahy_A09g043747, Ahy_A09g045449, Ahy_A09g046669, Ahy_A07g031060, Ahy_A06g030933, Ahy_A03g013435, Ahy_A03g013833, Ahy_A03g016159, Ahy_A01g004803 -> Mostly uncharacterized, incl. PHL domain, and OPENER-like
A0A444WQ99, Ahy_B10g102699, Ahy_B09g095877, Ahy_B09g097470, Ahy_B06g079984, Ahy_B06g086005, Ahy_B04g071347, Ahy_B03g064941, Ahy_B01g056810, Ahy_A10g048172, Ahy_A09g045449, Ahy_A06g030933, Ahy_A03g013435, Ahy_A03g016159 -> Mixed, incl. PHL domain, and OPENER-like
Ahy_B09g097470, Ahy_B06g079984, Ahy_B01g056810, Ahy_A10g048172, Ahy_A06g030933, Ahy_A03g013435, Ahy_A03g016159 -> Mixed, incl. OPENER-like, and Alcohol dehydrogenase (NAD+) activity
Ahy_B10g106166, Ahy_B03g065409, Ahy_A10g050705, Ahy_A09g046669, Ahy_A07g031060, Ahy_A01g004803 -> Mixed, incl. TMEM192 family, and KIX domain
A0A444WNP3, Ahy_B09g099847, Ahy_B08g094175, Ahy_B03g068406, Ahy_B02g058743, Ahy_B02g059887, Ahy_A09g042040, Ahy_A03g016764, Ahy_A02g008543, Ahy_A02g009325, Ahy_A01g001698 -> Mixed, incl. uDENN domain, and Protein BLISTER
Ahy_B03g068406, Ahy_B02g058743, Ahy_A09g042040, Ahy_A02g008543, Ahy_A02g009325 -> uDENN domain, and Protein BLISTER
Ahy_B04g071349, Ahy_B01g055769, Ahy_B01g056799, Ahy_A03g016447, Ahy_A01g000130, Ahy_A01g000910 -> PPR repeat family , and PPR repeat
Ahy_B10g100651, Ahy_B10g101130, Ahy_B09g096023, Ahy_B08g089821, Ahy_B08g093495, Ahy_B07g088543, Ahy_B06g085919, Ahy_B05g074068, Ahy_B02g061361, Ahy_A10g051146, Ahy_A09g044752, Ahy_A08g039799, Ahy_A07g031404, Ahy_A06g027419, Ahy_A06g030846, Ahy_A02g006565, Ahy_A02g008856, Ahy_A01g000456, Ahy_A01g001206 -> Mixed, incl. FAM175 family, and Transmembrane protein 128
Ahy_B09g096023, Ahy_B06g085919, Ahy_B05g074068, Ahy_A09g044752, Ahy_A06g027419, Ahy_A06g030846, Ahy_A02g008856, Ahy_A01g001206 -> Mixed, incl. F-box only protein FBXO9/FBXO48, and Glycine-rich domain-containing protein-like
Ahy_B10g101130, Ahy_B08g093495, Ahy_B07g088543, Ahy_B02g061361, Ahy_A10g051146, Ahy_A08g039799, Ahy_A07g031404 -> Mostly uncharacterized, incl. FAM175 family
Ahy_B10g100322, Ahy_B10g104202, Ahy_B09g099927, Ahy_B06g081790, Ahy_B06g084016, Ahy_B05g073826, Ahy_B03g063008, Ahy_B03g064418, Ahy_B03g065636, Ahy_B03g065944, Ahy_B02g060084, Ahy_B02g061423, Ahy_B01g055342, Ahy_A10g048703, Ahy_A09g042692, Ahy_A08g037570, Ahy_A08g037719, Ahy_A07g034547, Ahy_A07g034791, Ahy_A05g021939, Ahy_A05g023099, Ahy_A03g011340, Ahy_A03g014329, Ahy_A02g006499, Ahy_A01g001247 -> Mixed, incl. Protein of unknown function DUF3119, and Fibronectin type III superfamily
Ahy_B10g104202, Ahy_B06g081790, Ahy_B06g084016, Ahy_B05g073826, Ahy_B03g064418, Ahy_B03g065636, Ahy_B02g060084, Ahy_A10g048703, Ahy_A09g042692, Ahy_A08g037570, Ahy_A08g037719, Ahy_A07g034547, Ahy_A07g034791 -> Mixed, incl. Protein of unknown function DUF3119, and Constitutive expression of pathogenesis-related genes 5
Ahy_B10g104202, Ahy_B06g081790, Ahy_B03g064418, Ahy_B02g060084, Ahy_A08g037719, Ahy_A07g034791 -> Mixed, incl. Constitutive expression of pathogenesis-related genes 5, and Peptidase inhibitor I9
Ahy_B09g095735, Ahy_B09g098936, Ahy_B08g090053, Ahy_B08g090904, Ahy_B08g092911, Ahy_B02g061314 -> Mixed, incl. PDK/BCKDK protein kinase, and Regulation of potassium ion transport
Ahy_B10g100322, Ahy_B09g099927, Ahy_B03g063008, Ahy_B03g065944, Ahy_B02g061423, Ahy_B01g055342, Ahy_A05g021939, Ahy_A05g023099, Ahy_A03g011340, Ahy_A03g014329, Ahy_A02g006499, Ahy_A01g001247 -> Mixed, incl. Fibronectin type III superfamily, and Rap1-interacting factor 1 N terminal
Ahy_B09g099927, Ahy_B03g063008, Ahy_A05g021939, Ahy_A05g023099, Ahy_A03g011340, Ahy_A03g014329 -> Mixed, incl. Fibronectin type III superfamily, and SRC2/BAP, C2 domain
Ahy_B10g100479, Ahy_B10g101580, Ahy_B10g101893, Ahy_B08g093893, Ahy_B07g087635, Ahy_B07g087874, Ahy_B06g079957, Ahy_B06g081379, Ahy_B05g077407, Ahy_B04g071958, Ahy_B03g062244, Ahy_B03g062283, Ahy_B03g067572, Ahy_B03g068401, Ahy_B02g058355, Ahy_A10g050114, Ahy_A10g050343, Ahy_A10g050586, Ahy_A10g051316, Ahy_A08g038117, Ahy_A07g032162, Ahy_A06g026470, Ahy_A06g027623, Ahy_A04g018351, Ahy_A04g020159, Ahy_A03g010623, Ahy_A03g016097, Ahy_A01g001208 -> Mixed, incl. LMBR1-like membrane protein, and Uncharacterized protein At4g22758-like
Ahy_B10g100479, Ahy_B10g101580, Ahy_B07g087635, Ahy_B07g087874, Ahy_B06g079957, Ahy_B04g071958, Ahy_B03g068401, Ahy_B02g058355, Ahy_A10g050343, Ahy_A10g050586, Ahy_A10g051316, Ahy_A07g032162, Ahy_A06g026470, Ahy_A04g018351, Ahy_A01g001208 -> Mixed, incl. Uncharacterized protein At4g22758-like, and LSM domain containing 1, Sm domain
Ahy_B10g101580, Ahy_B07g087874, Ahy_B06g079957, Ahy_B04g071958, Ahy_B03g068401, Ahy_B02g058355, Ahy_A07g032162 -> Mixed, incl. RBCMT, SET domain, and Uncharacterized protein At4g22758-like
Ahy_B10g101893, Ahy_B08g093893, Ahy_B06g081379, Ahy_B05g077407, Ahy_B03g062244, Ahy_B03g067572, Ahy_A10g050114, Ahy_A08g038117, Ahy_A04g020159, Ahy_A03g010623, Ahy_A03g016097 -> Mixed, incl. LMBR1-like membrane protein, and Shu complex
Ahy_B08g093893, Ahy_B05g077407, Ahy_B03g062244, Ahy_A10g050114, Ahy_A08g038117, Ahy_A03g016097 -> Mixed, incl. Mitochondrial K+-H+ exchange-related, and Shu complex
Ahy_B10g101893, Ahy_B06g081379, Ahy_B03g067572, Ahy_A04g020159, Ahy_A03g010623 -> LMBR1-like membrane protein, and Shu complex
CHI2, Ahy_B08g091933, Ahy_B06g085799, Ahy_A10g050770, Ahy_A06g026494, Ahy_A06g030672 -> Chalcone isomerase
Ahy_B10g100465, Ahy_B08g093810, Ahy_B04g068928, Ahy_B04g071939, Ahy_B03g062626, Ahy_B01g051717, Ahy_A10g046924, Ahy_A09g045319, Ahy_A08g039579, Ahy_A05g024412, Ahy_A04g018372, Ahy_A04g021654, Ahy_A03g010963, Ahy_A03g013491, Ahy_A03g015728, Ahy_A02g005466, Ahy_A01g004339 -> Mixed, incl. Fasciclin-like arabinogalactan protein 15/16/17/18, and NADH dehydrogenase-like complex, subunit S
